Enzyme classification > EC_4 lyases
Cenchrus purpureus, MapMan bin assignment (PLAZA 5.0)

Identifier: 50.4
Parent bin: Enzyme classification
Child terms with annotated genes: Enzyme classification > EC_4 lyases > EC_4.1 carbon-carbon lyase (16); Enzyme classification > EC_4 lyases > EC_4.2 carbon-oxygen lyase (43); Enzyme classification > EC_4 lyases > EC_4.3 carbon-nitrogen lyase (79); Enzyme classification > EC_4 lyases > EC_4.4 carbon-sulfur lyase (4)

Enzyme classification > EC_4 lyases > EC_4.1 carbon-carbon lyase (16):
GWHGAORA000267 GWHGAORA003284 GWHGAORA005562 GWHGAORA005768 GWHGAORA010963 GWHGAORA011000 GWHGAORA013219 GWHGAORA027204 GWHGAORA030527 GWHGAORA033636 GWHGAORA033725 GWHGAORA038246 GWHGAORA041245 GWHGAORA042757 GWHGAORA050051 GWHGAORA055631

Enzyme classification > EC_4 lyases > EC_4.2 carbon-oxygen lyase (43):
GWHGAORA001294, GWHGAORA002492, GWHGAORA005228, GWHGAORA005274, GWHGAORA008259, GWHGAORA011427, GWHGAORA012990, GWHGAORA013921, GWHGAORA013922, GWHGAORA017476, GWHGAORA017490, GWHGAORA018271, GWHGAORA021493, GWHGAORA022495, GWHGAORA022929, GWHGAORA024104, GWHGAORA027621, GWHGAORA032159, GWHGAORA033582, GWHGAORA033584, GWHGAORA035371, GWHGAORA035724, GWHGAORA036718, GWHGAORA037478, GWHGAORA038467,
GWHGAORA040347, GWHGAORA042590, GWHGAORA043391, GWHGAORA043394, GWHGAORA044199, GWHGAORA045374, GWHGAORA052274, GWHGAORA053746, GWHGAORA053768, GWHGAORA055401, GWHGAORA057638, GWHGAORA057778, GWHGAORA058846, GWHGAORA059488, GWHGAORA062133, GWHGAORA063037, GWHGAORA063038, GWHGAORA063778

Enzyme classification > EC_4 lyases > EC_4.3 carbon-nitrogen lyase (79):
GWHGAORA001881, GWHGAORA002090, GWHGAORA004876, GWHGAORA005532, GWHGAORA007313, GWHGAORA007314, GWHGAORA007315, GWHGAORA007316, GWHGAORA008260, GWHGAORA008261, GWHGAORA010586, GWHGAORA010635, GWHGAORA013231, GWHGAORA013233, GWHGAORA013235, GWHGAORA013237, GWHGAORA013255, GWHGAORA013257, GWHGAORA013258, GWHGAORA013279, GWHGAORA019649, GWHGAORA021562, GWHGAORA025373, GWHGAORA025525, GWHGAORA025536,
GWHGAORA026040, GWHGAORA027031, GWHGAORA027248, GWHGAORA027478, GWHGAORA027510, GWHGAORA027534, GWHGAORA027640, GWHGAORA027832, GWHGAORA028205, GWHGAORA028206, GWHGAORA028215, GWHGAORA029326, GWHGAORA029334, GWHGAORA029525, GWHGAORA029574, GWHGAORA030741, GWHGAORA033111, GWHGAORA035719, GWHGAORA035725, GWHGAORA035766, GWHGAORA035768, GWHGAORA035769, GWHGAORA035771, GWHGAORA035772, GWHGAORA036468,
GWHGAORA036781, GWHGAORA040466, GWHGAORA042947, GWHGAORA045624, GWHGAORA048085, GWHGAORA049538, GWHGAORA049539, GWHGAORA050138, GWHGAORA050907, GWHGAORA052949, GWHGAORA052951, GWHGAORA054690, GWHGAORA055381, GWHGAORA055922, GWHGAORA055939, GWHGAORA055941, GWHGAORA055961, GWHGAORA057147, GWHGAORA057149, GWHGAORA057155, GWHGAORA057156, GWHGAORA059904, GWHGAORA061034, GWHGAORA061048, GWHGAORA062972,
GWHGAORA063780, GWHGAORA063781, GWHGAORA064008, GWHGAORA064009

Enzyme classification > EC_4 lyases > EC_4.4 carbon-sulfur lyase (4):
- GWHGAORA017527
- GWHGAORA021761
- GWHGAORA053822
- GWHGAORA004153
